Regulon: DCAR_028794 targets
Species: Daucus carota
Database: PlantRegMap
Method: promoter scan with the factor's binding motif, no further support

Genes with the motif in their promoter (213):
DCAR_000536, DCAR_000810, DCAR_000979, DCAR_001032, DCAR_001403, DCAR_001453, DCAR_001567, DCAR_001797, DCAR_001799, DCAR_001866, DCAR_002482, DCAR_002585, DCAR_002831, DCAR_002847, DCAR_002879, DCAR_002901, DCAR_003440, DCAR_003501, DCAR_003536, DCAR_003569, DCAR_003993, DCAR_004099, DCAR_004300, DCAR_004569, DCAR_004674,
DCAR_004694, DCAR_004921, DCAR_004993, DCAR_005048, DCAR_005056, DCAR_005699, DCAR_005814, DCAR_005859, DCAR_005927, DCAR_006006, DCAR_006032, DCAR_006044, DCAR_006108, DCAR_006261, DCAR_006471, DCAR_006933, DCAR_007018, DCAR_007019, DCAR_007046, DCAR_007090, DCAR_007119, DCAR_007248, DCAR_007314, DCAR_007376, DCAR_007444,
DCAR_007467, DCAR_007554, DCAR_007563, DCAR_007760, DCAR_007761, DCAR_007806, DCAR_007807, DCAR_007943, DCAR_007987, DCAR_008154, DCAR_008283, DCAR_008641, DCAR_008695, DCAR_008708, DCAR_008970, DCAR_009106, DCAR_009386, DCAR_009387, DCAR_009904, DCAR_010077, DCAR_010299, DCAR_010586, DCAR_011661, DCAR_011824, DCAR_011866,
DCAR_012111, DCAR_012243, DCAR_012673, DCAR_012802, DCAR_012846, DCAR_012871, DCAR_012881, DCAR_013169, DCAR_013207, DCAR_013514, DCAR_013544, DCAR_013580, DCAR_013918, DCAR_014135, DCAR_014604, DCAR_014629, DCAR_014753, DCAR_014933, DCAR_014950, DCAR_014973, DCAR_015069, DCAR_015153, DCAR_015250, DCAR_015428, DCAR_015458,
DCAR_015705, DCAR_016002, DCAR_016022, DCAR_016104, DCAR_016194, DCAR_016222, DCAR_016429, DCAR_016614, DCAR_016840, DCAR_017237, DCAR_017285, DCAR_017828, DCAR_017902, DCAR_017992, DCAR_018174, DCAR_018512, DCAR_018939, DCAR_019056, DCAR_019094, DCAR_019401, DCAR_019507, DCAR_019567, DCAR_019813, DCAR_019816, DCAR_019827,
DCAR_019866, DCAR_019932, DCAR_020059, DCAR_020156, DCAR_020165, DCAR_020435, DCAR_020619, DCAR_020689, DCAR_020876, DCAR_020987, DCAR_021035, DCAR_021065, DCAR_021201, DCAR_021259, DCAR_021409, DCAR_021601, DCAR_021655, DCAR_021907, DCAR_021937, DCAR_022035, DCAR_022183, DCAR_022230, DCAR_022336, DCAR_022518, DCAR_023135,
DCAR_023269, DCAR_023603, DCAR_023702, DCAR_023997, DCAR_023999, DCAR_024094, DCAR_024366, DCAR_024479, DCAR_024592, DCAR_024604, DCAR_024624, DCAR_024650, DCAR_024668, DCAR_024749, DCAR_025289, DCAR_025457, DCAR_025515, DCAR_025536, DCAR_025648, DCAR_025900, DCAR_025987, DCAR_026122, DCAR_026321, DCAR_026474, DCAR_026957,
DCAR_027037, DCAR_027109, DCAR_027196, DCAR_027455, DCAR_027834, DCAR_028028, DCAR_028263, DCAR_028390, DCAR_028429, DCAR_028641, DCAR_028699, DCAR_028766, DCAR_028968, DCAR_028980, DCAR_029022, DCAR_029028, DCAR_029053, DCAR_029174, DCAR_029248, DCAR_029301, DCAR_029364, DCAR_029539, DCAR_029766, DCAR_029798, DCAR_030012,
DCAR_030023, DCAR_030173, DCAR_030208, DCAR_030384, DCAR_030718, DCAR_031120, DCAR_031315, DCAR_031448, DCAR_031649, DCAR_032356, DCAR_032471, DCAR_032502, DCAR_032503
